Organism: Rattus norvegicus (translated from human by orthology)

Regulation collected from pathway and interaction resources:
- Binding partners, no direction known: A6IQY3 [HINT, HuRI, IntAct; PMID 33961781, 32296183]

Target: Tmx2
Identifier: Q5XIK2
Protein name: Thioredoxin-related transmembrane protein 2